choline biosynthesis III in Saccharina latissima
Subsystem of 16bestgem Saccharina latissima FEMALE, a genome-scale metabolic model of Saccharina latissima. It holds 3 reactions and 6 genes.

1. CTP:choline-phosphate cytidylyltransferase (2.7.7.15-RXN)
   CTP + phosphocholine + H+ -> CDP-choline + diphosphate  (cytosol)
   Genes: (S_latissima_F_contig310_9517_1) or (S_latissima_F_contig83_16167_1)

2. diacylglycerol cholinephosphotransferase (RXN-5781)
   a 1,2-diacyl-sn-glycerol + CDP-choline <-> a phosphatidylcholine + CMP + H+  (cytosol)
   Genes: (S_latissima_F_contig1011_137_1) or (S_latissima_F_contig1534_3744_1) or (S_latissima_F_contig760_15456_1)

3. N-acylphosphatidylethanolamine-specific phospholipase D (PHOSCHOL-RXN)
   a phosphatidylcholine + H2O -> a phosphatidate + choline + H+  (cytosol)
   Genes: S_latissima_F_contig920_16979_1